Riboflavin biosynthesis in Ustilago trichophora

Class: Cofactor biosynthesis. Proteins placed by automatic annotation (unreviewed entries).

Sub-pathway: 2-hydroxy-3-oxobutyl phosphate from D-ribulose 5-phosphate
Step 1 of 1: 3,4-dihydroxy-2-butanone-4-phosphate synthase (EC 4.1.99.12). Genes: UTRI_06526_B (A0A5C3ENU5), UTRI_06526 (A0A5C3ENV5)
  D-ribulose 5-phosphate = (2S)-2-hydroxy-3-oxobutyl phosphate + formate + H(+) [RHEA:18457]

Sub-pathway: riboflavin from 2-hydroxy-3-oxobutyl phosphate and 5-amino-6-(D-ribitylamino)uracil
Step 1 of 2: 6,7-dimethyl-8-ribityllumazine synthase (EC 2.5.1.78). Genes: UTRI_03574_B (A0A5C3E3B1), UTRI_03574 (A0A5C3E424)
  (2S)-2-hydroxy-3-oxobutyl phosphate + 5-amino-6-(D-ribitylamino)uracil = 6,7-dimethyl-8-(1-D-ribityl)lumazine + phosphate + 2 H2O + H(+) [RHEA:26152]
